Pathway: Adipocytokine signaling pathway - Alligator mississippiensis (American alligator)
KEGG pathway amj04920
Organism: Alligator mississippiensis (American alligator) (Eukaryotes > Animals > Reptiles > Crocodylia)
Projected from a reference pathway through KEGG orthologs, so not all of it need apply to this organism.
Class: Organismal Systems > Endocrine system

Increased adipocyte volume and number are positively correlated with leptin production, and negatively correlated with production of adiponectin. Leptin is an important regulator of energy intake and metabolic rate primarily by acting at hypothalamic nuclei. Leptin exerts its anorectic effects by modulating the levels of neuropeptides such as NPY, AGRP, and alpha-MSH. This leptin action is through the JAK kinase, STAT3 phosphorylation, and nuclear transcriptional effect. Adiponectin lowers plasma glucose and FFAs. These effects are partly accounted for by adiponectin-induced AMPK activation, which in turn stimulates skeletal muscle fatty acid oxidation and glucose uptake. Furthermore, activation of AMPK by adiponectin suppresses endogenous glucose production, concomitantly with inhibition of PEPCK and G6Pase expression. The proinflammatory cytokine TNFalpha has been implicated as a link between obesity and insulin resistance. TNFalpha interferes with early steps of insulin signaling. Several data have shown that TNFalpha inhibits IRS1 tyrosine phosphorylation by promoting its serine phosphorylation. Among the serine/threonine kinases activated by TNFalpha, JNK, mTOR and IKK have been shown to be involved in this phosphorylation.

[Interactions and regulation (reference wiring, genes placed by orthology)]
TNF activates TNFRSF1A and TNFRSF1B.
TNFRSF1A activates TRADD.
TRADD activates TRAF2.
TRAF2 indirectly activates MTOR, MAPK10/MAPK8/MAPK9 and CHUK/IKBKB/IKBKG.
MTOR inhibits IRS1/IRS4/IRS2.
CHUK/IKBKB/IKBKG phosphorylates NFKBIA/NFKBIE.
CHUK/IKBKB/IKBKG inhibits IRS1/IRS4/IRS2 by phosphorylation.
MAPK10/MAPK8/MAPK9 inhibits IRS1/IRS4/IRS2 by phosphorylation.
TNFRSF1B activates TRAF2.
NFKB1/RELA dissociates from NFKBIA/NFKBIE.
NFKB1/RELA induces expression of SOCS3/102570761 [SOCS3].
SOCS3/102570761 [SOCS3] inhibits IRS1/IRS4/IRS2, LEPR and JAK2.
LEPR activates JAK2.
LEPR indirectly activates PPARA and STK11.
JAK2 activates STAT3 and PTPN11/102562607 [PTPN11] by phosphorylation.
STAT3 induces expression of SOCS3/102570761 [SOCS3], POMC and CPT1C/CPT1A/CPT1B.
STAT3 represses expression of PPARGC1A, AGRP and NPY.
CPT1C/CPT1A/CPT1B is linked to ACSL4 group (ACSL4, ACSL3, ACSL1, ACSL5, ACSL6, ACSBG1, 102563185 [ACSBG]) via Acyl-CoA.
ACSL4 group is linked to Fatty acid (relation type not given).
PPARA induces expression of CPT1C/CPT1A/CPT1B.
PPARA is linked to Long-chain fatty acid (relation type not given).
STK11 activates PRKAA1 group (PRKAA1, PRKAA2, PRKAB2, PRKAB1, PRKAG2, PRKAG1, 102560751 [PRKAG]) by phosphorylation.
PRKAA1 group indirectly activates SLC2A4/SLC2A1.
PRKAA1 group indirectly inhibits PCK1/PCK2 and G6PC2 group (G6PC2, G6PC, G6PC1, G6PC3).
PRKAA1 group inhibits ACACB by phosphorylation.
ACACB is linked to CPT1C/CPT1A/CPT1B via Malonyl-CoA.
PRKCQ activates CHUK/IKBKB/IKBKG and MAPK10/MAPK8/MAPK9.
PRKCQ is linked to Diacylglycerol (relation type not given).
AKT3/AKT1/AKT2 is linked to N-Acylsphingosine (relation type not given).
CD36 is linked to Fatty acid (relation type not given).
LEP activates LEPR.
ADIPOQ activates CCDC115/ADIPOR2/ADIPOR1.
CCDC115/ADIPOR2/ADIPOR1 indirectly activates PPARA.
CCDC115/ADIPOR2/ADIPOR1 binds APPL1.
Calcium cation activates CAMKK2.
CAMKK2 activates PRKAA1 group by phosphorylation.
RXRA/RXRB/RXRG is linked to 9-cis-Retinoic acid (relation type not given).

[Genes]
G6PC2 (102559917): glucose-6-phosphatase catalytic subunit 2 [K01084; EC 3.1.3.9]
G6PC (102569787): glucose-6-phosphatase [K01084; EC 3.1.3.9]
G6PC1 (106737020): glucose-6-phosphatase-like [K01084; EC 3.1.3.9]
G6PC3 (109280230): glucose-6-phosphatase catalytic subunit 3 [K01084; EC 3.1.3.9]
PCK1 (102568503): phosphoenolpyruvate carboxykinase 1 [K01596; EC 4.1.1.32]
PCK2 (106737103): phosphoenolpyruvate carboxykinase 2, mitochondrial [K01596; EC 4.1.1.32]
ACSL4 (102560475): acyl-CoA synthetase long-chain family member 4 [K01897; EC 6.2.1.3]
ACSL3 (102560618): acyl-CoA synthetase long-chain family member 3 [K01897; EC 6.2.1.3]
ACSL1 (102572387): acyl-CoA synthetase long-chain family member 1 [K01897; EC 6.2.1.3]
ACSL5 (102577317): acyl-CoA synthetase long-chain family member 5 [K01897; EC 6.2.1.3]
ACSL6 (106736824): acyl-CoA synthetase long-chain family member 6 [K01897; EC 6.2.1.3]
ACACB (102565973): acetyl-CoA carboxylase beta [K01946; EC 6.4.1.2, 6.3.4.14, 2.1.3.15]
NFKB1 (102558052): nuclear factor kappa B subunit 1 [K02580]
TNF (102569751): tumor necrosis factor [K03156]
TNFRSF1A (102560352): TNF receptor superfamily member 1A [K03158]
TRADD (102573740): TNFRSF1A associated via death domain [K03171]
TRAF2 (102564363): TNF receptor associated factor 2 [K03173; EC 2.3.2.27]
MAPK10 (102566087): mitogen-activated protein kinase 10 [K04440; EC 2.7.11.24]
MAPK8 (102570366): mitogen-activated protein kinase 8 [K04440; EC 2.7.11.24]
MAPK9 (102570628): mitogen-activated protein kinase 9 [K04440; EC 2.7.11.24]
JAK2 (102569112): Janus kinase 2 [K04447; EC 2.7.10.2]
AKT3 (102558879): AKT serine/threonine kinase 3 [K04456; EC 2.7.11.1]
AKT1 (102564996): AKT serine/threonine kinase 1 [K04456; EC 2.7.11.1]
AKT2 (102574794): RAC-beta serine/threonine-protein kinase [K04456; EC 2.7.11.1]
CHUK (106736873): conserved helix-loop-helix ubiquitous kinase [K04467; EC 2.7.11.10]
STAT3 (102575901): signal transducer and activator of transcription 3 [K04692]
SOCS3 (102568555): suppressor of cytokine signaling 3 [K04696]
102570761: suppressor of cytokine signaling 3 [K04696]
NFKBIA (102559903): NFKB inhibitor alpha [K04734]
RELA (102573364): RELA proto-oncogene, NF-kB subunit [K04735]
LEPR (102567366): leptin receptor [K05062]
TNFRSF1B (102576216): TNF receptor superfamily member 1B [K05141]
POMC (102566274): proopiomelanocortin [K05228]
AGRP (102567086): agouti related neuropeptide [K05231]
NPY (102567062): neuropeptide Y [K05232]
LEP (102576392): leptin [K05424]
NFKBIE (102560333): NFKB inhibitor epsilon [K05872]
CD36 (102566038): CD36 molecule [K06259]
IRS4 (102558545): insulin receptor substrate 4 [K07187]
IRS2 (102565350): insulin receptor substrate 2 [K07187]
SLC2A4 (102567880): solute carrier family 2 member 4 [K07191]
PRKAA1 (102570371): protein kinase AMP-activated catalytic subunit alpha 1 [K07198; EC 2.7.11.31]
PRKAA2 (102576605): protein kinase AMP-activated catalytic subunit alpha 2 [K07198; EC 2.7.11.31]
PRKAB2 (102560973): protein kinase AMP-activated non-catalytic subunit beta 2 [K07199]
PRKAB1 (102568469): protein kinase AMP-activated non-catalytic subunit beta 1 [K07199]
102560751: 5'-AMP-activated protein kinase subunit gamma-3-like [K07200]
PRKAG2 (102566003): protein kinase AMP-activated non-catalytic subunit gamma 2 [K07200]
PRKAG1 (102574506): protein kinase AMP-activated non-catalytic subunit gamma 1 [K07200]
PPARGC1A (102576297): PPARG coactivator 1 alpha [K07202]
MTOR (102574334): mechanistic target of rapamycin [K07203; EC 2.7.11.1]
IKBKB (102561936): inhibitor of nuclear factor kappa B kinase subunit beta [K07209; EC 2.7.11.10]
IKBKG (102561500): inhibitor of nuclear factor kappa B kinase subunit gamma [K07210]
102562607: tyrosine-protein phosphatase non-receptor type 11 [K07293; EC 3.1.3.48]
PTPN11 (102570430): protein tyrosine phosphatase, non-receptor type 11 [K07293; EC 3.1.3.48]
PPARA (102564775): peroxisome proliferator activated receptor alpha [K07294]
ADIPOQ (102575383): adiponectin, C1Q and collagen domain containing [K07296]
CCDC115 (102559449): adiponectin receptor [K07297]
ADIPOR2 (102568438): adiponectin receptor [K07297]
ADIPOR1 (102571066): adiponectin receptor [K07297]
STK11 (102565922): serine/threonine kinase 11 [K07298; EC 2.7.11.1]
SLC2A1 (102569733): MFS transporter, SP family, solute carrier family 2 (facilitated glucose transporter), member 1 [K07299]
CAMKK2 (102562709): calcium/calmodulin-dependent protein kinase kinase 2 [K07359; EC 2.7.11.17]
RXRA (102567277): retinoid X receptor alpha [K08524]
RXRB (102561414): retinoid X receptor beta [K08525]
RXRG (102568642): retinoid X receptor gamma [K08526]
APPL1 (102573987): adaptor protein, phosphotyrosine interacting with PH domain and leucine zipper 1 [K08733]
CPT1C (102570199): carnitine palmitoyltransferase 1C [K08765; EC 2.3.1.21]
CPT1A (102572778): carnitine palmitoyltransferase 1A [K08765; EC 2.3.1.21]
102563185: long-chain-fatty-acid--CoA ligase ACSBG2-like [K15013; EC 6.2.1.3]
ACSBG1 (102573414): acyl-CoA synthetase bubblegum family member 1 [K15013; EC 6.2.1.3]
IRS1 (102574179): insulin receptor substrate 1 [K16172]
PRKCQ (106737047): protein kinase C theta [K18052; EC 2.7.11.13]
CPT1B (102571274): carnitine O-palmitoyltransferase 1, muscle isoform [K19523; EC 2.3.1.21]
